MapMan bin: Lipid metabolism > glycerolipid biosynthesis > phosphatidylethanolamine > CDP-ethanolamine pathway
Species: Triticum aestivum
Database: MapMan bin assignment (PLAZA 5.0)
Identifier: 5.2.4.1
Parent bin: Lipid metabolism > glycerolipid biosynthesis > phosphatidylethanolamine
Child terms with annotated genes: Lipid metabolism > glycerolipid biosynthesis > phosphatidylethanolamine > CDP-ethanolamine pathway > serine decarboxylase (7); Lipid metabolism > glycerolipid biosynthesis > phosphatidylethanolamine > CDP-ethanolamine pathway > ethanolamine kinase (3); Lipid metabolism > glycerolipid biosynthesis > phosphatidylethanolamine > CDP-ethanolamine pathway > CTP:phosphorylethanolamine cytidylyltransferase (9); Lipid metabolism > glycerolipid biosynthesis > phosphatidylethanolamine > CDP-ethanolamine pathway > aminoalcohol phosphotransferase (6)

Lipid metabolism > glycerolipid biosynthesis > phosphatidylethanolamine > CDP-ethanolamine pathway > serine decarboxylase (7):
- LOC123080895 (serine decarboxylase 1)
- LOC123072717 (serine decarboxylase 1-like)
- LOC123057316 (serine decarboxylase 1-like)
- LOC123066897 (serine decarboxylase 1-like)
- LOC123076657 (serine decarboxylase 1-like)
- LOC123063578 (serine decarboxylase 1)
- LOC123053273 (serine decarboxylase 1)

Lipid metabolism > glycerolipid biosynthesis > phosphatidylethanolamine > CDP-ethanolamine pathway > ethanolamine kinase (3):
- LOC123111985 (probable ethanolamine kinase)
- LOC123103766 (probable ethanolamine kinase)
- LOC123121550 (probable ethanolamine kinase)

Lipid metabolism > glycerolipid biosynthesis > phosphatidylethanolamine > CDP-ethanolamine pathway > CTP:phosphorylethanolamine cytidylyltransferase (9):
LOC123062623 LOC123096520 LOC123071442 LOC123120389 LOC123079780 LOC123091565 LOC123086429 LOC123111337 LOC123103140

Lipid metabolism > glycerolipid biosynthesis > phosphatidylethanolamine > CDP-ethanolamine pathway > aminoalcohol phosphotransferase (6):
- LOC100415864 (choline/ethanolaminephosphotransferase 1)
- LOC100415883 (choline/ethanolaminephosphotransferase 1)
- LOC123131911 (choline/ethanolaminephosphotransferase 1)
- LOC123135905 (choline/ethanolaminephosphotransferase 1)
- LOC123155757 (choline/ethanolaminephosphotransferase 1)
- LOC123163916 (choline/ethanolaminephosphotransferase 1)
